# Citrate cycle (TCA cycle) - Thioclava litoralis
KEGG pathway tlb00020
Organism: Thioclava litoralis (Prokaryotes > Bacteria > Alphaproteobacteria > Thioclava)
Derived from the reference map by orthology, which does not show that the pathway is active here.
Only part of this genome's gene assignments is listed here.
Class: Metabolism > Carbohydrate metabolism

[Citrate cycle, second carbon oxidation, 2-oxoglutarate => oxaloacetate (module M00011, complete in this genome)]
1. 2-Oxoglutarate + Enzyme N6-(lipoyl)lysine => [Dihydrolipoyllysine-residue succinyltransferase] S-succinyldihydrolipoyllysine. Reaction R00621 then R03316 or R01700.
2. [Dihydrolipoyllysine-residue succinyltransferase] S-succinyldihydrolipoyllysine <=> Succinyl-CoA + Enzyme N6-(dihydrolipoyl)lysine. Succinyl-CoA + Enzyme N6-(dihydrolipoyl)lysine <=> CoA + [Dihydrolipoyllysine-residue succinyltransferase] S-succinyldihydrolipoyllysine (R02570, EC 2.3.1.61). Catalysed by 2-oxoglutarate dehydrogenase E2 component (dihydrolipoamide succinyltransferase): odhB (RPE78_08215).
3. Enzyme N6-(dihydrolipoyl)lysine <=> Enzyme N6-(lipoyl)lysine. Enzyme N6-(dihydrolipoyl)lysine + NAD+ <=> Enzyme N6-(lipoyl)lysine + NADH + H+ (R07618, EC 1.8.1.4). Catalysed by dihydrolipoyl dehydrogenase: lpdA (RPE78_00605), lpdA (RPE78_08195).
4. Succinyl-CoA <=> Succinate. ATP + Succinate + CoA <=> ADP + Orthophosphate + Succinyl-CoA (R00405, EC 6.2.1.5). Catalysed by succinyl-CoA synthetase alpha subunit: sucD (RPE78_08230); succinyl-CoA synthetase beta subunit: sucC (RPE78_08235).
5. Succinate <=> Fumarate. Quinone + Succinate <=> Hydroquinone + Fumarate (R02164, EC 1.3.5.1). Catalysed by succinate dehydrogenase flavoprotein subunit: sdhA (RPE78_08295); succinate dehydrogenase iron-sulfur subunit: RPE78_08305; succinate dehydrogenase cytochrome b subunit: sdhC (RPE78_08285); succinate dehydrogenase membrane anchor subunit: sdhD (RPE78_08290).
6. Fumarate <=> (S)-Malate. (S)-Malate <=> Fumarate + H2O (R01082, EC 4.2.1.2). Catalysed by fumarate hydratase, class II: fumC (RPE78_11905).
7. (S)-Malate => Oxaloacetate. (S)-Malate + NAD+ <=> Oxaloacetate + NADH + H+ (R00342, EC 1.1.1.37). Catalysed by malate dehydrogenase: mdh (RPE78_08245). Alternatively: (S)-Malate + Quinone <=> Oxaloacetate + Hydroquinone (R00361, EC 1.1.5.4). Catalysed by malate dehydrogenase (quinone): mqo (RPE78_17450).

[Citrate cycle, first carbon oxidation, oxaloacetate => 2-oxoglutarate (module M00010, complete in this genome)]
1. Oxaloacetate + Acetyl-CoA <=> Citrate. Citrate + CoA <=> Acetyl-CoA + H2O + Oxaloacetate (R00351, EC 2.3.3.5). Catalysed by 2-methylcitrate synthase: prpC (RPE78_16195).
2. Citrate <=> Isocitrate. Citrate <=> cis-Aconitate + H2O (R01325, EC 4.2.1.3). Catalysed by aconitate hydratase 2 / 2-methylisocitrate dehydratase: RPE78_05520; aconitate hydratase A / 2-methylisocitrate dehydratase: acnA (RPE78_00495). Then: Isocitrate <=> cis-Aconitate + H2O (R01900, EC 4.2.1.3). Catalysed by aconitate hydratase 2 / 2-methylisocitrate dehydratase: RPE78_05520; aconitate hydratase A / 2-methylisocitrate dehydratase: acnA. Alternatively: Citrate <=> Isocitrate (R01324, EC 4.2.1.3). Catalysed by aconitate hydratase 2 / 2-methylisocitrate dehydratase: RPE78_05520; aconitate hydratase A / 2-methylisocitrate dehydratase: acnA.
3. Isocitrate => 2-Oxoglutarate. Reaction R01899 then R00268 or R00267 or R00709.

[Further reactions]
Pyruvate + Thiamin diphosphate => 2-(alpha-Hydroxyethyl)thiamine diphosphate. Pyruvate + Thiamin diphosphate <=> 2-(alpha-Hydroxyethyl)thiamine diphosphate + CO2 (R00014, EC 1.2.4.1). Catalysed by pyruvate dehydrogenase E1 component subunit alpha: pdhA (RPE78_13515).
2-(alpha-Hydroxyethyl)thiamine diphosphate + Enzyme N6-(lipoyl)lysine <=> [Dihydrolipoyllysine-residue acetyltransferase] S-acetyldihydrolipoyllysine + Thiamin diphosphate (R03270, EC 1.2.4.1). Catalysed by pyruvate dehydrogenase E1 component subunit alpha: pdhA.

[Modules complete in this genome]
Citrate cycle, first carbon oxidation, oxaloacetate => 2-oxoglutarate (M00010)
Citrate cycle, second carbon oxidation, 2-oxoglutarate => oxaloacetate (M00011)
Gluconeogenesis, oxaloacetate => fructose-6P (M00003)
Methylcitrate cycle (M00982)
